GA12 biosynthesis

Organism: Brassica oleracea var. capitata
Source: Boleracea_capitataCyc enzyme list, placed on PMN pathways by enzyme name (computationally predicted pathway/genome database)

Identifier: PWY-5034
Synonyms: gibberellin A12 biosynthesis
Pathway class: Gibberellin and Gibberellin Precursor Biosynthesis
Part of: superpathway of gibberellin GA12 biosynthesis
Linked pathways: gibberellin A12 -> gibberellin biosynthesis I (non C-3, non C-13 hydroxylation) -> gibberellin biosynthesis II (early C-3 hydroxylation) -> gibberellin biosynthesis III (early C-13 hydroxylation); ent-kaurene -> ent-kaurene biosynthesis I
Evidence in the reference record: experimental
References: PMID 12805613

Summary (from the reference record of this pathway):
General information: The conversion of ent-kaurene into GA12 is the second step in the gibberellin biosynthesis pathway. In higher plants, this process occurs in the endoplasmic reticulum. This conversion requires six oxidation steps performed by two multifunctional enzymes: ent-kaurene oxidase, a membrane-associated cytochrome P450 monooxygenase and ent-kaurenoic acid oxidase another P450. The former catalyzes the sequential oxidation of the C-19 methyl group of ent-kaurene via the alcohol and the aldehyde to the carboxylic acid ent-kaurenoic acid; the latter catalyzes the triple oxidation of ent-kaurenoic acid first on C-7, then on C-6 (this step involves the contraction of ring B from six C atoms to five, thereby transforming the ent-kaurane carbon skeleton to the ent-gibberellane structure) and C-7 again to form GA12. GA12 is a branch point gibberellin in higher plants, further undergoing various oxidations and cyclizations to form the whole spectrum of gibberellins.

Reactions in order:
1. H+ + ent-kaurene + dioxygen + NADPH => H2O + NADP+ + ent-kaurenol (EC 1.14.13.78; 1.14.13.78-RXN)
   enzyme: ent-kaur-16-ene oxidase, encoded by Bol022319
2. ent-kaurenol + NADPH + H+ + dioxygen => ent-kaurenal + NADP+ + 2 H2O (EC 1.14.13.78; RXN-5242)
   enzyme: ent-kaurenol 19-dehydrogenase, encoded by Bol022319
3. ent-kaurenal + NADPH + dioxygen => ent-kaur-16-en-19-oate + NADP+ + H2O (EC 1.14.13.78; RXN-7580)
   enzyme: ent-kaurenal 19-hydroxylase, encoded by Bol022319
4. H+ + ent-kaur-16-en-19-oate + dioxygen + NADPH => ent-7α-hydroxykaur-16-en-19-oate + H2O + NADP+ (EC 1.14.13.79; 1.14.13.79-RXN)
   enzyme: ent-kaurenoate monooxygenase, encoded by Bol013458, Bol040956
5. ent-7α-hydroxykaur-16-en-19-oate + NADPH + H+ + dioxygen => gibberellin A12-aldehyde + NADP+ + 2 H2O (EC 1.14.13.79; RXN1F-160)
   no enzyme is linked to this step in the database
6. gibberellin A12-aldehyde + NADPH + dioxygen => gibberellin A12 + NADP+ + H2O (EC 1.14.13.79; RXN1F-161)
   enzyme: GA12-aldehyde monooxygenase, encoded by Bol013458, Bol040956

Genes (3): Bol022319, Bol013458, Bol040956
